Urate degradation in Zalophus californianus

Class: Purine metabolism. Proteins placed by automatic annotation (unreviewed entries).

Sub-pathway: (S)-allantoin from urate
Step 1 of 3: factor independent urate hydroxylase (EC 1.7.3.3). Genes: LOC113935935 (A0A6J2F1L9)
  urate + O2 + H2O = 5-hydroxyisourate + H2O2 [RHEA:21368]
Step 3 of 3: 2-oxo-4-hydroxy-4-carboxy-5-ureidoimidazoline decarboxylase (EC 4.1.1.97). Genes: URAD (A0A6J2CPK3)
  5-hydroxy-2-oxo-4-ureido-2,5-dihydro-1H-imidazole-5-carboxylate + H(+) = (S)-allantoin + CO2 [RHEA:26301]
